Organism: Selaginella moellendorffii
Source: MapMan bin assignment (PLAZA 5.0)

Genes assigned to this bin (1):
- SMO141G0301

MapMan bin: Protein modification > phosphorylation > protein serine/threonine phosphatase superfamily > PPP Fe-Zn-dependent phosphatase families > PP4-class phosphatase complex > regulatory component PP4R2L
Identifier: 18.4.25.1.3.2
Parent bin: Protein modification > phosphorylation > protein serine/threonine phosphatase superfamily > PPP Fe-Zn-dependent phosphatase families > PP4-class phosphatase complex
